Organism: Sodaliphilus pleomorphus Oil-RF-744-WCA-WT-10, genome GCF_009676955.1 (Bacteroidota); 12 of 21 orthologous groups of one pathway present.

- SUI1, Translation initiation factor 1 (eIF-1/SUI1) (COG0023): GF423_RS10860 (WP_154328377.1, 120 aa)
- TufA, Translation elongation factor EF-Tu, a GTPase (COG0050): GF423_RS04425 (WP_154327241.1, 397 aa)
- Pth, Peptidyl-tRNA hydrolase (COG0193; EC 3.1.1.29): GF423_RS00035 (WP_154326414.1, 187 aa)
  an N-acyl-L-alpha-aminoacyl-tRNA + H2O = an N-acyl-L-amino acid + a tRNA + H(+)
- PrfA, Protein chain release factor RF1 (COG0216): GF423_RS13870 (WP_154328915.1, 369 aa)
- Efp, Translation elongation factor P (EF-P)/translation initiation factor 5A (eIF-5A) (COG0231): GF423_RS11340 (WP_154328464.1, 187 aa)
- Tsf, Translation elongation factor EF-Ts (COG0264): GF423_RS13090 (WP_154328776.1, 332 aa)
- InfC, Translation initiation factor IF-3 (COG0290): GF423_RS01295 (WP_154326647.1, 195 aa)
- InfA, Translation initiation factor IF-1 (COG0361): GF423_RS12290 (WP_154328637.1, 72 aa)
- FusA, Translation elongation factor EF-G, a GTPase (COG0480): GF423_RS01805 (WP_154326745.1, 719 aa), GF423_RS04595 (WP_118944864.1, 641 aa), GF423_RS12170 (WP_154328614.1, 707 aa)
- InfB, Translation initiation factor IF-2, a GTPase (COG0532): GF423_RS07840 (WP_154327821.1, 948 aa)
- PrfB, Protein chain release factor PrfB (COG1186): GF423_RS11555 (WP_154328505.1, 369 aa)
- PrfC, Peptide chain release factor RF-3 (COG4108): GF423_RS13770 (WP_154328895.1, 526 aa)
Not found in this genome: SUI2 (COG1093), GCD2 (COG1184), eRF1 (COG1503), GCD7 (COG1601), TIF6 (COG1976), EFB1 (COG2092), SelB (COG3276), TEF1 (COG5256), GCD11 (COG5257)

Pathway or system: Translation factors.
